Organism: Inhella crocodyli. Proteins placed by automatic annotation (unreviewed entries).

Sub-pathway: sulfite from sulfate
Step 2 of 3: adenylyl-sulfate kinase (EC 2.7.1.25). Genes: cysC (EOD73_06430, A0A437LT58)
  adenosine 5'-phosphosulfate + ATP = 3'-phosphoadenylyl sulfate + ADP + H(+) [RHEA:24152]

Pathway: hydrogen sulfide biosynthesis (sulfur metabolism) in Inhella crocodyli.
